(S)-allantoin degradation in Esox lucius

Class: Nitrogen metabolism. Proteins placed by automatic annotation (unreviewed entries).

Sub-pathway: allantoate from (S)-allantoin
Step 1 of 1: allantoinase (EC 3.5.2.5). Genes: ENSELUG00000040694.1 (A0A3P8ZM39)
  (S)-allantoin + H2O = allantoate + H(+) [RHEA:17029]
